Organism: Gudongella oleilytica W6, genome GCF_004101785.1 (Tissierellia); 1 of 12 orthologous groups of one pathway present.

- MenH, 2-succinyl-6-hydroxy-2,4-cyclohexadiene-1-carboxylate synthase (COG0596; EC 4.2.99.20): EC328_RS00110 (WP_128424910.1, 270 aa), EC328_RS03250 (WP_128425471.1, 270 aa), EC328_RS08190 (WP_128426328.1, 266 aa)
  5-enolpyruvoyl-6-hydroxy-2-succinyl-cyclohex-3-ene-1-carboxylate = (1R,6R)-6-hydroxy-2-succinyl-cyclohexa-2,4-diene-1-carboxylate + pyruvate
Not found in this genome: MenF (COG1169), MenD (COG1165), MenC (COG1441), MenE/FadK (COG0318), MenB (COG0447), FadM (COG0824), MenA (COG1575), MqnA (COG1427), Add (COG1816), MtnN (COG0775), MqnD (COG2107)

Pathway or system: Menaquinone biosynthesis.
